A KEGG organism pathway
Organism: Dickeya lacustris (Prokaryotes > Bacteria > Enterobacteria > Dickeya)
The steps and any description are KEGG's general ones. This genome's genes are matched to them by orthology.

## Reaction sequence 1
1) 5-Phospho-alpha-D-ribose 1-diphosphate + L-Glutamine => 5-Phosphoribosylamine. 5-Phosphoribosylamine + Diphosphate + L-Glutamate <=> L-Glutamine + 5-Phospho-alpha-D-ribose 1-diphosphate + H2O (R01072, EC 2.4.2.14). Catalysed by amidophosphoribosyltransferase: purF (O1Q98_05625).
2) 5-Phosphoribosylamine => 5'-Phosphoribosylglycinamide. ATP + 5-Phosphoribosylamine + Glycine <=> ADP + Orthophosphate + 5'-Phosphoribosylglycinamide (R04144, EC 6.3.4.13). Catalysed by phosphoribosylamine---glycine ligase: purD (O1Q98_10205).
3) 5'-Phosphoribosylglycinamide => 5'-Phosphoribosyl-N-formylglycinamide. 10-Formyltetrahydrofolate + 5'-Phosphoribosylglycinamide <=> Tetrahydrofolate + 5'-Phosphoribosyl-N-formylglycinamide (R04325, EC 2.1.2.2). Catalysed by phosphoribosylglycinamide formyltransferase 1: purN (O1Q98_17550).
4) 5'-Phosphoribosyl-N-formylglycinamide => 2-(Formamido)-N1-(5'-phosphoribosyl)acetamidine. ATP + 5'-Phosphoribosyl-N-formylglycinamide + L-Glutamine + H2O <=> ADP + Orthophosphate + 2-(Formamido)-N1-(5'-phosphoribosyl)acetamidine + L-Glutamate (R04463, EC 6.3.5.3). Catalysed by phosphoribosylformylglycinamidine synthase: purL (O1Q98_06625).
5) 2-(Formamido)-N1-(5'-phosphoribosyl)acetamidine => Aminoimidazole ribotide. ATP + 2-(Formamido)-N1-(5'-phosphoribosyl)acetamidine <=> ADP + Orthophosphate + Aminoimidazole ribotide (R04208, EC 6.3.3.1). Catalysed by phosphoribosylformylglycinamidine cyclo-ligase: purM (O1Q98_17555).
6) Aminoimidazole ribotide => 5-Carboxyamino-1-(5-phospho-D-ribosyl)imidazole. ATP + Aminoimidazole ribotide + HCO3- <=> ADP + Orthophosphate + 5-Carboxyamino-1-(5-phospho-D-ribosyl)imidazole (R07404, EC 6.3.4.18). Catalysed by 5-(carboxyamino)imidazole ribonucleotide synthase: purK (O1Q98_06265).
7) 5-Carboxyamino-1-(5-phospho-D-ribosyl)imidazole <=> 1-(5-Phospho-D-ribosyl)-5-amino-4-imidazolecarboxylate (R07405, EC 5.4.99.18). Catalysed by 5-(carboxyamino)imidazole ribonucleotide mutase: purE (O1Q98_06270).
8) 1-(5-Phospho-D-ribosyl)-5-amino-4-imidazolecarboxylate <=> 1-(5'-Phosphoribosyl)-5-amino-4-(N-succinocarboxamide)-imidazole. ATP + 1-(5-Phospho-D-ribosyl)-5-amino-4-imidazolecarboxylate + L-Aspartate <=> ADP + Orthophosphate + 1-(5'-Phosphoribosyl)-5-amino-4-(N-succinocarboxamide)-imidazole (R04591, EC 6.3.2.6). Catalysed by phosphoribosylaminoimidazole-succinocarboxamide synthase: O1Q98_17605.
9) 1-(5'-Phosphoribosyl)-5-amino-4-(N-succinocarboxamide)-imidazole <=> 1-(5'-Phosphoribosyl)-5-amino-4-imidazolecarboxamide. 1-(5'-Phosphoribosyl)-5-amino-4-(N-succinocarboxamide)-imidazole <=> Fumarate + 1-(5'-Phosphoribosyl)-5-amino-4-imidazolecarboxamide (R04559, EC 4.3.2.2). Catalysed by adenylosuccinate lyase: purB (O1Q98_03130).
10) 1-(5'-Phosphoribosyl)-5-amino-4-imidazolecarboxamide => 1-(5'-Phosphoribosyl)-5-formamido-4-imidazolecarboxamide. 10-Formyltetrahydrofolate + 1-(5'-Phosphoribosyl)-5-amino-4-imidazolecarboxamide <=> Tetrahydrofolate + 1-(5'-Phosphoribosyl)-5-formamido-4-imidazolecarboxamide (R04560, EC 2.1.2.3). Catalysed by phosphoribosylaminoimidazolecarboxamide formyltransferase / IMP cyclohydrolase: purH (O1Q98_10200).
11) 1-(5'-Phosphoribosyl)-5-formamido-4-imidazolecarboxamide <=> IMP. IMP + H2O <=> 1-(5'-Phosphoribosyl)-5-formamido-4-imidazolecarboxamide (R01127, EC 3.5.4.10). Catalysed by phosphoribosylaminoimidazolecarboxamide formyltransferase / IMP cyclohydrolase: purH.

## Reaction sequence 2
1) IMP => N6-(1,2-Dicarboxyethyl)-AMP. GTP + IMP + L-Aspartate <=> GDP + Orthophosphate + N6-(1,2-Dicarboxyethyl)-AMP (R01135, EC 6.3.4.4). Catalysed by adenylosuccinate synthase: O1Q98_14135.
2) N6-(1,2-Dicarboxyethyl)-AMP => AMP. N6-(1,2-Dicarboxyethyl)-AMP <=> Fumarate + AMP (R01083, EC 4.3.2.2). Catalysed by adenylosuccinate lyase: purB.
3) AMP <=> ADP. ATP + AMP <=> 2 ADP (R00127, EC 2.7.4.3). Catalysed by adenylate kinase: adk (O1Q98_17345).
4) ADP <=> ATP. ATP + NDP <=> ADP + Nucleoside triphosphate (R00331, EC 2.7.4.6). Catalysed by nucleoside-diphosphate kinase: ndk (O1Q98_06470).

## Reaction sequence 3
1) ADP => dADP. dADP + Thioredoxin disulfide + H2O <=> Thioredoxin + ADP (R02017, EC 1.17.4.1). Catalysed by ribonucleoside-diphosphate reductase alpha chain: nrdA (O1Q98_17410); ribonucleoside-diphosphate reductase beta chain: nrdB (O1Q98_17405).
2) dADP <=> dATP. ATP + dADP <=> ADP + dATP (R01137, EC 2.7.4.6). Catalysed by nucleoside-diphosphate kinase: ndk.
3) New starting compound: GDP => dGDP. dGDP + Thioredoxin disulfide + H2O <=> GDP + Thioredoxin (R02019, EC 1.17.4.1). Catalysed by ribonucleoside-diphosphate reductase alpha chain: nrdA; ribonucleoside-diphosphate reductase beta chain: nrdB.
4) dGDP <=> dGTP. ATP + dGDP <=> ADP + dGTP (R01857, EC 2.7.4.6). Catalysed by nucleoside-diphosphate kinase: ndk.
5) New starting compound: CDP => dCDP. dCDP + Thioredoxin disulfide + H2O <=> Thioredoxin + CDP (R02024, EC 1.17.4.1). Catalysed by ribonucleoside-diphosphate reductase alpha chain: nrdA; ribonucleoside-diphosphate reductase beta chain: nrdB.
6) dCDP => dCTP. ATP + dCDP <=> ADP + dCTP (R02326, EC 2.7.4.6). Catalysed by nucleoside-diphosphate kinase: ndk.
7) New starting compound: UDP => dUDP. dUDP + Thioredoxin disulfide + H2O <=> Thioredoxin + UDP (R02018, EC 1.17.4.1). Catalysed by ribonucleoside-diphosphate reductase alpha chain: nrdA; ribonucleoside-diphosphate reductase beta chain: nrdB.
8) dUDP => dUTP. ATP + dUDP <=> ADP + dUTP (R02331, EC 2.7.4.6). Catalysed by nucleoside-diphosphate kinase: ndk.

## Reaction sequence 4 (genes listed for only part of it)
1) IMP => Xanthosine 5'-phosphate. Reaction R01130. No gene is listed for this step.
2) Xanthosine 5'-phosphate => GMP. ATP + Xanthosine 5'-phosphate + Ammonia <=> AMP + Diphosphate + GMP (R01230, EC 6.3.5.2). Catalysed by GMP synthase (glutamine-hydrolysing): O1Q98_05865, guaA (O1Q98_06405). Alternatively: ATP + Xanthosine 5'-phosphate + L-Glutamine + H2O <=> AMP + Diphosphate + GMP + L-Glutamate (R01231, EC 6.3.5.2). Catalysed by GMP synthase (glutamine-hydrolysing): O1Q98_05865, guaA.
3) GMP <=> GDP. ATP + GMP <=> ADP + GDP (R00332, EC 2.7.4.8). Catalysed by guanylate kinase: gmk (O1Q98_11395).
4) GDP <=> GTP. ATP + GDP <=> ADP + GTP (R00330, EC 2.7.4.6). Catalysed by nucleoside-diphosphate kinase: ndk.

## Reaction sequence 5 (genes listed for only part of it)
1) AMP => IMP. Reaction R00181. No gene is listed for this step.
2) IMP => Inosine. IMP + H2O <=> Inosine + Orthophosphate (R01126, EC 3.1.3.5, 3.1.3.-). Catalysed by 5'-nucleotidase / UDP-sugar diphosphatase: ushA (O1Q98_17360); GMP/IMP 5'-nucleotidase: yrfG (O1Q98_13250).
3) From the substrate of step 1: AMP => Adenosine. AMP + H2O <=> Adenosine + Orthophosphate (R00183, EC 3.1.3.5). Catalysed by 5'-nucleotidase / UDP-sugar diphosphatase: ushA.
4) Adenosine => Inosine. Adenosine + H2O <=> Inosine + Ammonia (R01560, EC 3.5.4.4). Catalysed by adenosine deaminase: add (O1Q98_01850); purine-nucleoside/S-methyl-5'-thioadenosine phosphorylase / adenosine deaminase: yfiH (O1Q98_07070).
5) Inosine <=> Hypoxanthine. Inosine + Orthophosphate <=> Hypoxanthine + alpha-D-Ribose 1-phosphate (R01863, EC 2.4.2.1). Catalysed by purine-nucleoside phosphorylase: deoD (O1Q98_08365); purine-nucleoside/S-methyl-5'-thioadenosine phosphorylase / adenosine deaminase: yfiH; purine/pyrimidine-nucleoside phosphorylase: ppnP (O1Q98_16960).
6) Hypoxanthine => Xanthine. Reaction R01768 or R01769. No gene is listed for this step.
7) Xanthine => Urate. Reaction R02103 or R02107. No gene is listed for this step.

## Reaction sequence 6 (genes listed for only part of it)
1) GMP => Guanosine. GMP + H2O <=> Guanosine + Orthophosphate (R01227, EC 3.1.3.5, 3.1.3.-). Catalysed by 5'-nucleotidase / UDP-sugar diphosphatase: ushA; GMP/IMP 5'-nucleotidase: yrfG.
2) Guanosine <=> Guanine. Guanosine + Orthophosphate <=> Guanine + alpha-D-Ribose 1-phosphate (R02147, EC 2.4.2.1). Catalysed by purine-nucleoside phosphorylase: deoD; purine-nucleoside/S-methyl-5'-thioadenosine phosphorylase / adenosine deaminase: yfiH; purine/pyrimidine-nucleoside phosphorylase: ppnP.
3) Guanine => Xanthine. Guanine + H2O <=> Xanthine + Ammonia (R01676, EC 3.5.4.3). Catalysed by guanine deaminase: guaD (O1Q98_03525).
4) Xanthine => Urate. Reaction R02103 or R02107. No gene is listed for this step.

## Further reactions
5-Hydroxy-2-oxo-4-ureido-2,5-dihydro-1H-imidazole-5-carboxylate => (S)-Allantoin. 5-Hydroxy-2-oxo-4-ureido-2,5-dihydro-1H-imidazole-5-carboxylate <=> (S)-Allantoin + CO2 (R06604, EC 4.1.1.97). Catalysed by 2-oxo-4-hydroxy-4-carboxy-5-ureidoimidazoline decarboxylase: uraD (O1Q98_08970).
(S)-Allantoin <=> Allantoate. (S)-Allantoin + H2O <=> Allantoate (R02425, EC 3.5.2.5). Catalysed by allantoinase: puuE (O1Q98_15875).
1-(5'-Phosphoribosyl)-5-amino-4-imidazolecarboxamide <=> 5-Amino-4-imidazolecarboxyamide. 1-(5'-Phosphoribosyl)-5-amino-4-imidazolecarboxamide + Diphosphate <=> 5-Amino-4-imidazolecarboxyamide + 5-Phospho-alpha-D-ribose 1-diphosphate (R04378, EC 2.4.2.7). Catalysed by adenine phosphoribosyltransferase: apt (O1Q98_17320).
AMP => Adenine. AMP + H2O <=> Adenine + D-Ribose 5-phosphate (R00182, EC 3.2.2.4). Catalysed by AMP nucleosidase: O1Q98_04660; pyrimidine/purine-5'-nucleotide nucleosidase: ppnN (O1Q98_16705).
Hypoxanthine => IMP. IMP + Diphosphate <=> Hypoxanthine + 5-Phospho-alpha-D-ribose 1-diphosphate (R01132, EC 2.4.2.8). Catalysed by hypoxanthine phosphoribosyltransferase: hpt (O1Q98_06935).
Adenine <=> Deoxyadenosine. Deoxyadenosine + Orthophosphate <=> Adenine + 2-Deoxy-D-ribose 1-phosphate (R02557, EC 2.4.2.1). Catalysed by purine-nucleoside phosphorylase: deoD.
dAMP <=> dADP. ATP + dAMP <=> ADP + dADP (R01547, EC 2.7.4.3). Catalysed by adenylate kinase: adk.
dAMP <=> Deoxyadenosine. dAMP + H2O <=> Deoxyadenosine + Orthophosphate (R02088, EC 3.1.3.5, 3.1.3.89). Catalysed by 5'-deoxynucleotidase: yfbR (O1Q98_05710); 5'-nucleotidase / UDP-sugar diphosphatase: ushA.
Deoxyadenosine => Deoxyinosine. Deoxyadenosine + H2O <=> Deoxyinosine + Ammonia (R02556, EC 3.5.4.4). Catalysed by adenosine deaminase: add.
Deoxyinosine <=> Hypoxanthine. Deoxyinosine + Orthophosphate <=> Hypoxanthine + 2-Deoxy-D-ribose 1-phosphate (R02748, EC 2.4.2.1). Catalysed by purine-nucleoside phosphorylase: deoD.
AMP <=> Adenine. AMP + Diphosphate <=> Adenine + 5-Phospho-alpha-D-ribose 1-diphosphate (R00190, EC 2.4.2.7). Catalysed by adenine phosphoribosyltransferase: apt.
Adenosine <=> Adenine. Adenosine + Orthophosphate <=> Adenine + alpha-D-Ribose 1-phosphate (R01561, EC 2.4.2.1). Catalysed by purine-nucleoside phosphorylase: deoD; purine-nucleoside/S-methyl-5'-thioadenosine phosphorylase / adenosine deaminase: yfiH; purine/pyrimidine-nucleoside phosphorylase: ppnP.
Xanthine => Xanthosine 5'-phosphate. Xanthosine 5'-phosphate + Diphosphate <=> Xanthine + 5-Phospho-alpha-D-ribose 1-diphosphate (R02142, EC 2.4.2.22, 2.4.2.8). Catalysed by hypoxanthine phosphoribosyltransferase: hpt; xanthine phosphoribosyltransferase: gpt (O1Q98_16015).
Xanthosine 5'-phosphate => Xanthosine. Xanthosine 5'-phosphate + H2O <=> Xanthosine + Orthophosphate (R02719, EC 3.1.3.5). Catalysed by 5'-nucleotidase / UDP-sugar diphosphatase: ushA.
Xanthosine <=> Xanthine. Xanthosine + Orthophosphate <=> Xanthine + alpha-D-Ribose 1-phosphate (R02297, EC 2.4.2.1). Catalysed by purine-nucleoside phosphorylase: deoD; purine/pyrimidine-nucleoside phosphorylase: ppnP.
(S)-Allantoin <=> (R)(-)-Allantoin (R03925, EC 5.1.99.3). Catalysed by allantoin racemase: O1Q98_15870.
Allantoate => (S)-Ureidoglycine. Allantoate + H2O <=> (S)-Ureidoglycine + Ammonia + CO2 (R02423, EC 3.5.3.9). Catalysed by allantoate deiminase: hpxK (O1Q98_15940).
Oxalureate => Oxamate + Carbamoyl phosphate. Carbamoyl phosphate + Oxamate <=> Orthophosphate + Oxalureate (R02937, EC 2.1.3.5). Catalysed by oxamate carbamoyltransferase: O1Q98_15895.
Oxamate => Oxalate + Ammonia. Oxamate + H2O <=> Oxalate + Ammonia (R11617, EC 3.5.1.126). Catalysed by oxamate amidohydrolase: O1Q98_15905.
P1,P4-Bis(5'-adenosyl)tetraphosphate => ADP. P1,P4-Bis(5'-adenosyl)tetraphosphate + H2O <=> 2 ADP (R00125, EC 3.6.1.41). Catalysed by bis(5'-nucleosyl)-tetraphosphatase (symmetrical): apaH (O1Q98_14450).
ATP => AMP. ATP + H2O <=> AMP + Diphosphate (R00087, EC 3.6.1.9). Catalysed by nucleoside triphosphate diphosphatase: mazG (O1Q98_15590).
ATP => 3',5'-Cyclic AMP. ATP <=> 3',5'-Cyclic AMP + Diphosphate (R00089, EC 4.6.1.1). Catalysed by adenylate cyclase, class 2: cyaB (O1Q98_00115).
3',5'-Cyclic AMP => AMP. 3',5'-Cyclic AMP + H2O <=> AMP (R00191, EC 3.1.4.53). Catalysed by 3',5'-cyclic-AMP phosphodiesterase: cpdA (O1Q98_09675).
Guanine => GMP. GMP + Diphosphate <=> Guanine + 5-Phospho-alpha-D-ribose 1-diphosphate (R01229, EC 2.4.2.22, 2.4.2.8). Catalysed by hypoxanthine phosphoribosyltransferase: hpt; xanthine phosphoribosyltransferase: gpt.
dGTP => dGMP. dGTP + H2O <=> dGMP + Diphosphate (R01855, EC 3.6.1.-). Catalysed by XTP/dITP diphosphohydrolase: rdgB (O1Q98_15255).
dGMP <=> Deoxyguanosine. dGMP + H2O <=> Deoxyguanosine + Orthophosphate (R01968, EC 3.1.3.5, 3.1.3.89). Catalysed by 5'-deoxynucleotidase: yfbR; 5'-nucleotidase / UDP-sugar diphosphatase: ushA.
dGMP <=> dGDP. ATP + dGMP <=> ADP + dGDP (R02090, EC 2.7.4.8). Catalysed by guanylate kinase: gmk.
N6-Succino-2-amino-2'-deoxyadenylate => dZMP. N6-Succino-2-amino-2'-deoxyadenylate <=> dZMP + Fumarate (R12851, EC 4.3.2.2). Catalysed by adenylosuccinate lyase: purB.
dZMP => dZDP. dZMP + ATP <=> dZDP + ADP (R12852, EC 2.7.4.8). Catalysed by guanylate kinase: gmk.
dZDP => dZTP. dZDP + ATP <=> dZTP + ADP (R12853, EC 2.7.4.6). Catalysed by nucleoside-diphosphate kinase: ndk.
Deoxyguanosine <=> Guanine. Deoxyguanosine + Orthophosphate <=> Guanine + 2-Deoxy-D-ribose 1-phosphate (R01969, EC 2.4.2.1). Catalysed by purine-nucleoside phosphorylase: deoD.
dGTP => Deoxyguanosine. dGTP + H2O <=> Deoxyguanosine + Triphosphate (R01856, EC 3.1.5.1). Catalysed by dGTPase: dgt (O1Q98_06835).
GTP => GMP. GTP + H2O <=> GMP + Diphosphate (R00426, EC 3.6.1.9). Catalysed by nucleoside triphosphate diphosphatase: mazG.
GTP => Guanosine 3'-diphosphate 5'-triphosphate. ATP + GTP <=> AMP + Guanosine 3'-diphosphate 5'-triphosphate (R00429, EC 2.7.6.5). Catalysed by GTP pyrophosphokinase: relA (O1Q98_15585); GTP diphosphokinase / guanosine-3',5'-bis(diphosphate) 3'-diphosphatase: spoT (O1Q98_11405).
Guanosine 3'-diphosphate 5'-triphosphate <=> Guanosine 3',5'-bis(diphosphate). Guanosine 3'-diphosphate 5'-triphosphate + H2O <=> Guanosine 3',5'-bis(diphosphate) + Orthophosphate (R03409, EC 3.6.1.11, 3.6.1.40). Catalysed by exopolyphosphatase / guanosine-5'-triphosphate,3'-diphosphate pyrophosphatase: ppx (O1Q98_06220), ppx (O1Q98_12800).
Guanosine 3',5'-bis(diphosphate) <=> GDP. Guanosine 3',5'-bis(diphosphate) + H2O <=> GDP + Diphosphate (R00336, EC 3.1.7.2). Catalysed by GTP diphosphokinase / guanosine-3',5'-bis(diphosphate) 3'-diphosphatase: spoT.
GTP => 3',5'-Cyclic GMP. GTP <=> 3',5'-Cyclic GMP + Diphosphate (R00434, EC 4.6.1.1). Catalysed by adenylate cyclase, class 2: cyaB.
ITP => IDP. ITP + H2O <=> IDP + Orthophosphate (R00719, EC 3.6.1.73). Catalysed by inosine/xanthosine triphosphatase: yjjX (O1Q98_14270).
IDP <=> ITP. ATP + IDP <=> ADP + ITP (R00722, EC 2.7.4.6). Catalysed by nucleoside-diphosphate kinase: ndk.
ITP => IMP. ITP + H2O <=> IMP + Diphosphate (R00720, EC 3.6.1.66). Catalysed by XTP/dITP diphosphohydrolase: rdgB; nucleoside triphosphate diphosphatase: mazG.
ADP-ribose => D-Ribose 5-phosphate. ADP-ribose + H2O <=> AMP + D-Ribose 5-phosphate (R01054, EC 3.6.1.13, 3.6.1.-). Catalysed by ADP-ribose diphosphatase: nudF (O1Q98_09685); ADP compounds hydrolase: nudE (O1Q98_13260).
alpha-D-Ribose 1-phosphate <=> D-Ribose 5-phosphate (R01057, EC 5.4.2.2, 5.4.2.7). Catalysed by phosphoglucomutase: pgm (O1Q98_17910); phosphopentomutase: deoB (O1Q98_08370).
XTP => Xanthosine 5'-phosphate. XTP + H2O <=> Xanthosine 5'-phosphate + Diphosphate (R02720, EC 3.6.1.66). Catalysed by XTP/dITP diphosphohydrolase: rdgB.
dIDP <=> dITP. ATP + dIDP <=> ADP + dITP (R03530, EC 2.7.4.6). Catalysed by nucleoside-diphosphate kinase: ndk.
dITP => 2'-Deoxyinosine 5'-phosphate. dITP + H2O <=> 2'-Deoxyinosine 5'-phosphate + Diphosphate (R03531, EC 3.6.1.66). Catalysed by XTP/dITP diphosphohydrolase: rdgB.
2',3'-Cyclic AMP => 3'-AMP. 2',3'-Cyclic AMP + H2O <=> 3'-AMP (R03537, EC 3.1.4.16). Catalysed by 2',3'-cyclic-nucleotide 2'-phosphodiesterase / 3'-nucleotidase: O1Q98_15395.
3'-AMP => Adenosine. 3'-AMP + H2O <=> Adenosine + Orthophosphate (R01562, EC 3.1.3.6). Catalysed by 2',3'-cyclic-nucleotide 2'-phosphodiesterase / 3'-nucleotidase: O1Q98_15395.
2',3'-Cyclic GMP => Guanosine 3'-phosphate. 2',3'-Cyclic GMP + H2O <=> Guanosine 3'-phosphate (R05135, EC 3.1.4.16). Catalysed by 2',3'-cyclic-nucleotide 2'-phosphodiesterase / 3'-nucleotidase: O1Q98_15395.
Guanosine 3'-phosphate => Guanosine. Guanosine 3'-phosphate + H2O <=> Guanosine + Orthophosphate (R02148, EC 3.1.3.6). Catalysed by 2',3'-cyclic-nucleotide 2'-phosphodiesterase / 3'-nucleotidase: O1Q98_15395.
Sulfate => Adenylyl sulfate. ATP + Sulfate <=> Diphosphate + Adenylyl sulfate (R00529, EC 2.7.7.4). Catalysed by sulfate adenylyltransferase subunit 1: cysN (O1Q98_15670); sulfate adenylyltransferase subunit 2: cysD (O1Q98_15665).
Adenylyl sulfate => 3'-Phosphoadenylyl sulfate. ATP + Adenylyl sulfate <=> ADP + 3'-Phosphoadenylyl sulfate (R00509, EC 2.7.1.25). Catalysed by adenylylsulfate kinase: cysC (O1Q98_15675).

## Compounds on the reference map, across all species
ATP; ADP; CO2; Ammonia; AMP; GDP; Glycine; DNA; GTP; RNA; Glyoxylate; 3'-Phosphoadenylyl sulfate; Adenosine 3',5'-bisphosphate; Sulfate; L-Glutamine; ITP; Urea; IDP; D-Ribose 5-phosphate; 5-Phospho-alpha-D-ribose 1-diphosphate; IMP; dATP; GMP; Adenine; Carbamoyl phosphate; dADP; Oxalate; Adenosine; Adenylyl sulfate; Guanine; Hypoxanthine; dGTP; HCO3-; Inosine; ADP-ribose; Deoxyguanosine; dAMP; dGDP; dGMP; Urate; Xanthine; Guanosine; Allantoate; Deoxyadenosine; 3',5'-Cyclic AMP; (S)-Ureidoglycolate; alpha-D-Ribose 1-phosphate; Xanthosine 5'-phosphate; XTP; Oxalureate; 3',5'-Cyclic GMP; Guanosine 3',5'-bis(diphosphate); P1,P4-Bis(5'-adenosyl)tetraphosphate; P1,P4-Bis(5'-guanosyl) tetraphosphate; dIDP; dITP; 3'-AMP; Oxamate; Xanthosine; (S)-Ureidoglycine; (R)(-)-Allantoin; (S)-Allantoin; 2',3'-Cyclic AMP; N-Formiminoglycine; 5-Phosphoribosylamine; Aminoimidazole ribotide; Adenosine tetraphosphate; Inosine 5'-tetraphosphate; N6-(1,2-Dicarboxyethyl)-AMP; 5'-Phosphoribosylglycinamide; 5-Amino-4-imidazolecarboxyamide; 5'-Phosphoribosyl-N-formylglycinamide; P1,P4-Bis(5'-xanthosyl) tetraphosphate; Guanosine 3'-diphosphate 5'-triphosphate; 2-(Formamido)-N1-(5'-phosphoribosyl)acetamidine; 1-(5'-Phosphoribosyl)-5-amino-4-imidazolecarboxamide; 1-(5'-Phosphoribosyl)-5-formamido-4-imidazolecarboxamide; 1-(5-Phospho-D-ribosyl)-5-amino-4-imidazolecarboxylate; 1-(5'-Phosphoribosyl)-5-amino-4-(N-succinocarboxamide)-imidazole; 5-Aminoimidazole; Deoxyinosine; Urate-3-ribonucleoside; 5-Ureido-4-imidazole carboxylate; 5-Amino-4-imidazole carboxylate; Acetyl adenylate; Guanosine 3'-phosphate; 2',3'-Cyclic GMP; Imidazolone; 2'-Deoxyinosine 5'-phosphate; P1,P3-Bis(5'-adenosyl) triphosphate; 5'-Benzoylphosphoadenosine; 5'-Butyrylphosphoinosine; 5-Hydroxyisourate; 5-Hydroxy-2-oxo-4-ureido-2,5-dihydro-1H-imidazole-5-carboxylate; 5-Carboxyamino-1-(5-phospho-D-ribosyl)imidazole; N6-Succino-2-amino-2'-deoxyadenylate; dZMP; dZDP; dZTP; 8-Hydroxyadenine; 2,8-Dihydroxyadenine

Name of this pathway: Purine metabolism - Dickeya lacustris
KEGG pathway dlc00230
Class: Metabolism > Nucleotide metabolism

## Modules complete in this genome
De novo purine biosynthesis, PRPP + glutamine => IMP (M00048)
Adenine ribonucleotide biosynthesis, IMP => ADP,ATP (M00049)
Deoxyribonucleotide biosynthesis, ADP/GDP/CDP/UDP => dATP/dGTP/dCTP/dUTP (M00053)

## Related pathways
Pentose phosphate pathway; Arginine biosynthesis; Alanine, aspartate and glutamate metabolism; Glycine, serine and threonine metabolism; Histidine metabolism; Glyoxylate and dicarboxylate metabolism; Thiamine metabolism; Riboflavin metabolism; Folate biosynthesis
